Organism: Rummeliibacillus stabekisii PP9, genome GCF_001617605.1 (Bacilli); 1 of 14 orthologous groups of one pathway present.

- AbfR1, Transcriptional regulator of archaellar biosynthesis/biofilm formation AfbR (COG3355): ATY39_RS02905 (WP_066785572.1, 295 aa)
Not found in this genome: ArlA (COG1681), ArlJ (COG1955), ArlH (COG2874), ArlD (COG3351), ArlC (COG3352), ArlF (COG3353), ArlG (COG3354), ArnR (COG4742), ArlK (COG6082), ArlX (COG6090), CheF (COG2469), EarA (COG3373), TbsP (COG6084)

Pathway or system: Archaella.
